Target: A6HGY5
Organism: Rattus norvegicus (translated from human by orthology)
Evidence: text mining, prediction, high-throughput screens or automatic expansion of pathway diagrams; not curated as such by hand
Identifier: A6HGY5

Text-mined or predicted regulation:
1. Transcription factors without a cited paper, each regulates transcription of A6HGY5: A0A8I5ZMQ8, E2f4, Egr1, Hnf4a [PAZAR, DoRothEA confidence D]